D-Sorbitol Degradation II (SMP0354199)

Organism: Escherichia coli UMN026
Category: Metabolite Pathway / Metabolic
Propagated by homology from SMP0002036

Summary:
E. coli K-12 can utilize six existing hexitols as source of carbon and energy. Hexitols can enter bacterial cell by specific phosphotransferase system, which is consisted of mannose permease IID component, mannose permease IIC component and PTS system mannose-specific EIIAB component. Sorbitol-6-phosphate will be converted to fructose 6-phosphate by sorbitol-6-phosphate dehydrogenase with cofactor NAD. Sorbitol-6-phosphate will be transformed into β-D-Fructose 6-phosphate spontaneously, which the later product will undergo glycolysis I.

Reactions among these elements:
1. Fructose 6-phosphate <=> β-D-Fructose 6-phosphate

Proteins:
Sorbitol-6-phosphate 2-dehydrogenase; Phosphocarrier protein HPr; Mannose permease IID component; Mannose permease IIC component; PTS system mannose-specific EIIAB component

Genes in the diagram:
srlD, ptsH, manZ, manY, manX

Compounds and other labels in the diagram:
Fructose 6-phosphate; Hydrogen Ion; NAD; NADH; Sorbitol-6-phosphate; β-D-Fructose 6-phosphate

References:
PMID 3553176, PMID 9205837, PMID 9278503, PMID 2457575, PMID 2411636, PMID 2960675, PMID 2951378, PMID 9097040